Riboflavin metabolism - Candidatus Hoaglandella endobia
KEGG pathway hed00740
Organism: Candidatus Hoaglandella endobia (Prokaryotes > Bacteria > Enterobacteria > Hoaglandella)
The steps and any description are KEGG's general ones. This genome's genes are matched to them by orthology.
Class: Metabolism > Metabolism of cofactors and vitamins

## Reactions
* 5-Amino-6-(1-D-ribitylamino)uracil + L-3,4-Dihydroxybutan-2-one 4-phosphate => 6,7-Dimethyl-8-(D-ribityl)lumazine. 5-Amino-6-(1-D-ribitylamino)uracil + L-3,4-Dihydroxybutan-2-one 4-phosphate <=> 6,7-Dimethyl-8-(D-ribityl)lumazine + 2 H2O + Orthophosphate (R04457, EC 2.5.1.78). Catalysed by 6,7-dimethyl-8-ribityllumazine synthase: ribH (TPER_HE00129).
* 6,7-Dimethyl-8-(D-ribityl)lumazine => Riboflavin. 2 6,7-Dimethyl-8-(D-ribityl)lumazine <=> Riboflavin + 5-Amino-6-(1-D-ribitylamino)uracil (R00066, EC 2.5.1.9). Catalysed by riboflavin synthase: ribC (TPER_HE00240).
